Pathway: Amino sugar and nucleotide sugar metabolism - Ostrinia furnacalis (Asian corn borer)
KEGG pathway ofu00520
Organism: Ostrinia furnacalis (Asian corn borer) (Eukaryotes > Animals > Insects > Lepidoptera)
Genes are placed on KEGG's reference pathway by orthology. The organism may not use every step.
Class: Metabolism > Carbohydrate metabolism

[UDP-GlcNAc biosynthesis, eukaryotes, Fru-6P => UDP-GlcNAc (module M00892, complete in this genome)]
Step 1: D-Fructose 6-phosphate => D-Glucosamine 6-phosphate. L-Glutamine + D-Fructose 6-phosphate <=> L-Glutamate + D-Glucosamine 6-phosphate (R00768, EC 2.6.1.16). Catalysed by glutamine---fructose-6-phosphate transaminase (isomerizing): 114355501.
Step 2: D-Glucosamine 6-phosphate => N-Acetyl-D-glucosamine 6-phosphate. Acetyl-CoA + D-Glucosamine 6-phosphate <=> CoA + N-Acetyl-D-glucosamine 6-phosphate (R02058, EC 2.3.1.4). Catalysed by glucosamine-phosphate N-acetyltransferase: Gnpnat (114351081).
Step 3: N-Acetyl-D-glucosamine 6-phosphate <=> N-Acetyl-alpha-D-glucosamine 1-phosphate (R08193, EC 5.4.2.3). Catalysed by phosphoacetylglucosamine mutase: nst (114356052).
Step 4: N-Acetyl-alpha-D-glucosamine 1-phosphate => UDP-N-acetyl-alpha-D-glucosamine. UTP + N-Acetyl-alpha-D-glucosamine 1-phosphate <=> Diphosphate + UDP-N-acetyl-alpha-D-glucosamine (R00416, EC 2.7.7.23). Catalysed by UDP-N-acetylglucosamine/UDP-N-acetylgalactosamine diphosphorylase: mmy (114358626).

[UDP-Glc biosynthesis, Glc => UDP-Glc (module M00549, complete in this genome)]
Step 1: alpha-D-Glucose => alpha-D-Glucose 6-phosphate. ATP + alpha-D-Glucose <=> ADP + alpha-D-Glucose 6-phosphate (R01786, EC 2.7.1.1). Catalysed by hexokinase: Hex-A (114357200), 114365904.
Step 2: alpha-D-Glucose 6-phosphate <=> D-Glucose 1-phosphate. D-Glucose 1-phosphate <=> alpha-D-Glucose 6-phosphate (R00959, EC 5.4.2.2). Catalysed by phosphoglucomutase: Pgm1 (114360473); phosphoglucomutase / phosphopentomutase: 114354594.
Step 3: D-Glucose 1-phosphate <=> UDP-glucose. UTP + D-Glucose 1-phosphate <=> Diphosphate + UDP-glucose (R00289, EC 2.7.7.9). Catalysed by UTP--glucose-1-phosphate uridylyltransferase: UGP (114352949).

[GDP-Man biosynthesis, Man => GDP-Man (module M01015, complete in this genome)]
Step 1: D-Mannose => D-Mannose 6-phosphate. ATP + D-Mannose <=> ADP + D-Mannose 6-phosphate (R01326, EC 2.7.1.1). Catalysed by hexokinase: Hex-A, 114365904.
Step 2: D-Mannose 6-phosphate <=> D-Mannose 1-phosphate (R01818, EC 5.4.2.8). Catalysed by phosphomannomutase: Pmm2 (114357942).
Step 3: D-Mannose 1-phosphate <=> GDP-mannose. GTP + D-Mannose 1-phosphate <=> Diphosphate + GDP-mannose (R00885, EC 2.7.7.13). Catalysed by mannose-1-phosphate guanylyltransferase: Gmppb (114349968), Gmppa (114356173).

[UDP-Gal biosynthesis, Gal => UDP-Gal (module M00554, complete in this genome)]
Step 1: alpha-D-Galactose => alpha-D-Galactose 1-phosphate. ATP + alpha-D-Galactose <=> ADP + alpha-D-Galactose 1-phosphate (R01092, EC 2.7.1.6). Catalysed by galactokinase: 114349715.
Step 2: alpha-D-Galactose 1-phosphate <=> UDP-alpha-D-galactose. UDP-glucose + alpha-D-Galactose 1-phosphate <=> D-Glucose 1-phosphate + UDP-alpha-D-galactose (R00955, EC 2.7.7.12). Catalysed by UDPglucose--hexose-1-phosphate uridylyltransferase: 114360946.

[UDP-Xyl/L-Ara biosynthesis, UDP-Glc => UDP-Xyl => UDP-L-Ala (module M00997, partly present)]
Step 1: UDP-glucose => UDP-glucuronate. UDP-glucose + H2O + 2 NAD+ <=> UDP-glucuronate + 2 NADH + 2 H+ (R00286, EC 1.1.1.22). Catalysed by UDPglucose 6-dehydrogenase: sgl (114353313).
Step 2: UDP-glucuronate => UDP-D-xylose. UDP-glucuronate <=> UDP-D-xylose + CO2 (R01384, EC 4.1.1.35). Catalysed by UDP-glucuronate decarboxylase: Uxs (114352161).
Step 3: UDP-D-xylose <=> UDP-L-arabinose. Reaction R01473. No gene is listed for this step.

[Further reactions]
  N-Acetyl-alpha-D-galactosamine 1-phosphate <=> UDP-N-acetyl-D-galactosamine. UTP + N-Acetyl-alpha-D-galactosamine 1-phosphate <=> Diphosphate + UDP-N-acetyl-D-galactosamine (R10183, EC 2.7.7.83). Catalysed by UDP-N-acetylglucosamine/UDP-N-acetylgalactosamine diphosphorylase: mmy.
  D-Fructose 6-phosphate <=> D-Mannose 6-phosphate. D-Mannose 6-phosphate <=> D-Fructose 6-phosphate (R00772, EC 5.3.1.8). Catalysed by mannose-6-phosphate isomerase: Mpi (114360202).
  UDP-glucose <=> UDP-alpha-D-galactose (R00291, EC 5.1.3.2). Catalysed by UDP-glucose 4-epimerase: Gale (114359213), 114365232.
  D-Glucosamine 6-phosphate => D-Fructose 6-phosphate. D-Glucosamine 6-phosphate + H2O <=> D-Fructose 6-phosphate + Ammonia (R00765, EC 3.5.99.6). Catalysed by glucosamine-6-phosphate deaminase: Oscillin (114358905).
  UDP-N-acetyl-alpha-D-glucosamine => Chitin. UDP-N-acetyl-alpha-D-glucosamine + Chitin <=> UDP + Chitin (R02335, EC 2.4.1.16). Catalysed by chitin synthase: kkv (114354477), 114354562.
  Chitin => N-Acetyl-D-glucosamine. Chitin + H2O <=> N-Acetyl-D-glucosamine + Chitin (R01206, EC 3.2.1.14). Catalysed by chitinase: Chi-h (114351844), 114355931, Cht2 (114357870), Cht11 (114359877), Cht7 (114361591), Cht5 (114364616), Cht6 (114364623), 114366242, 114366244, 114366246.
  N-Acetyl-D-glucosamine 6-phosphate => D-Glucosamine 6-phosphate. N-Acetyl-D-glucosamine 6-phosphate + H2O <=> D-Glucosamine 6-phosphate + Acetate (R02059, EC 3.5.1.25). Catalysed by N-acetylglucosamine-6-phosphate deacetylase: 114351182.
  D-Glucosamine => D-Glucosamine 6-phosphate. ATP + D-Glucosamine <=> ADP + D-Glucosamine 6-phosphate (R01961, EC 2.7.1.1). Catalysed by hexokinase: Hex-A, 114365904.
  Chitin => Chitobiose. Chitin + H2O <=> Chitobiose + Chitin (R02334, EC 3.2.1.14). Catalysed by chitinase: Chi-h, 114355931, Cht2, Cht11, Cht7, Cht5, Cht6, 114366242, 114366244, 114366246.
  Chitobiose => N-Acetyl-D-glucosamine. Chitobiose + H2O <=> 2 N-Acetyl-D-glucosamine (R00022, EC 3.2.1.52). Catalysed by hexosaminidase: Hexo1 (114358172), 114359949, GlcNAcase3 (114363715), 114365837.
  alpha-D-Glucose 6-phosphate <=> beta-D-Fructose 6-phosphate (R02740, EC 5.3.1.9). Catalysed by glucose-6-phosphate isomerase: Pgi (114356775).
  alpha-D-Glucose 6-phosphate <=> D-Fructose 6-phosphate (R13199, EC 5.3.1.9). Catalysed by glucose-6-phosphate isomerase: Pgi.
  D-Fructose => D-Fructose 6-phosphate. ATP + D-Fructose <=> ADP + D-Fructose 6-phosphate (R00760, EC 2.7.1.1). Catalysed by hexokinase: Hex-A, 114365904.
  N-Acetyl-D-galactosamine => N-Acetyl-alpha-D-galactosamine 1-phosphate. N-Acetyl-D-galactosamine + ATP <=> N-Acetyl-alpha-D-galactosamine 1-phosphate + ADP (R08967, EC 2.7.1.157). Catalysed by N-acetylgalactosamine kinase: Galk (114357140).

[Compounds on the reference map, across all species]
UDP-glucose; D-Glucose; UDP-N-acetyl-alpha-D-glucosamine; UDP-alpha-D-galactose; D-Fructose 6-phosphate; D-Fructose; GDP-mannose; D-Glucose 1-phosphate; CMP-N-acetylneuraminate; N-Acetyl-D-glucosamine; D-Mannose; UDP-glucuronate; D-Xylose; UDP-D-xylose; D-Glucuronate; UDP-N-acetyl-D-galactosamine; D-Arabinose; L-Arabinose; alpha-D-Glucose; N-Acetylneuraminate; D-Mannose 6-phosphate; GDP-L-fucose; D-Glucosamine; D-Galacturonate; D-Glucosamine 6-phosphate; N-Acetyl-D-glucosamine 6-phosphate; GDP-glucose; alpha-D-Galactose 1-phosphate; Chitin; ADP-glucose; CDP-glucose; UDP-D-galacturonate; D-Mannose 1-phosphate; N-Acetyl-D-mannosamine; alpha-D-Glucose 6-phosphate; Pectin; Chitosan; UDP-L-arabinose; GDP-D-mannuronate; alpha-D-Galactose; Ferricytochrome b5; Ferrocytochrome b5; L-Fucose; UDP-N-acetylmuramate; N-Acetyl-D-galactosamine; UDP-N-acetyl-D-mannosamine; CDP-4-dehydro-6-deoxy-D-glucose; GDP-4-dehydro-6-deoxy-D-mannose; UDP-apiose; Chitobiose; CDP-abequose; UDP-L-rhamnose; GDP-L-galactose; 1,4-beta-D-Xylan; Arabinan; N-Acetylmuramate; GDP-6-deoxy-D-talose; L-Fucose 1-phosphate; GDP-6-deoxy-D-mannose; N-Glycoloyl-neuraminate; CDP-3,6-dideoxy-D-glucose; CDP-3,6-dideoxy-D-mannose; CMP-N-glycoloylneuraminate; UDP-alpha-D-galactofuranose; beta-L-Arabinose 1-phosphate; 1-Phospho-alpha-D-galacturonate; UDP-4-dehydro-6-deoxy-D-glucose; N-Acetyl-D-mannosamine 6-phosphate; CDP-4-dehydro-3,6-dideoxy-D-glucose; N-Acetyl-alpha-D-glucosamine 1-phosphate; UDP-N-acetyl-2-amino-2-deoxy-D-glucuronate; UDP-2-acetamido-4-dehydro-2,6-dideoxyglucose; UDP-2-acetamido-4-amino-2,4,6-trideoxy-alpha-D-glucose; UDP-N-acetyl-3-(1-carboxyvinyl)-D-glucosamine; D-Glucuronate 1-phosphate; D-Glucosaminide; alpha-D-Glucosamine 1-phosphate; UDP-N-acetyl-D-mannosaminouronate; N-Acetylneuraminate 9-phosphate; D-Galactosamine 6-phosphate; UDP-6-sulfoquinovose; UDP-N-acetyl-D-galactosaminuronic acid; GDP-L-gulose; UDP-L-Ara4N; UDP-L-Ara4FN; UDP-L-Ara4O; Undecaprenyl phosphate alpha-L-Ara4FN; Undecaprenyl phosphate alpha-L-Ara4N; alpha-D-Arabinopyranose 1-phosphate; N-Acetylmuramic acid 6-phosphate; GDP-D-arabinopyranose; CDP-4-dehydro-3,6-dideoxy-D-glucose epimer; CDP-ascarylose; UDP-4-keto-rhamnose; N-Acetyl-alpha-D-galactosamine 1-phosphate; UDP-L-arabinofuranose; UDP-2,3-diacetamido-2,3-dideoxy-alpha-D-glucuronate; UDP-2,3-diacetamido-2,3-dideoxy-alpha-D-mannuronate; 1,6-Anhydro-N-acetyl-beta-muramate; UDP-2-acetamido-2,6-dideoxy-beta-L-arabino-hexos-4-ulose; UDP-4-amino-4,6-dideoxy-N-acetyl-beta-L-altrosamine; UDP-2,4-bis(acetamido)-2,4,6-trideoxy-beta-L-altropyranose; 2,4-Bis(acetamido)-2,4,6-trideoxy-beta-L-altropyranose; Pseudaminic acid; CMP-pseudaminic acid; UDP-N,N'-diacetylbacillosamine; UDP-2-acetamido-3-amino-2,3-dideoxy-alpha-D-glucuronate; UDP-2-acetamido-2-deoxy-alpha-D-ribo-hex-3-uluronate; N,N'-Diacetyllegionaminate; CMP-N,N'-diacetyllegionaminate; 2,4-Diacetamido-2,4,6-trideoxy-D-mannopyranose; GDP-4-amino-4,6-dideoxy-alpha-D-mannose; GDP-4-acetamido-4,6-dideoxy-alpha-D-mannose; 3-Deoxy-D-glycero-D-galacto-non-2-ulopyranosonate; N-Acetylmuramic acid alpha-1-phosphate; 3-Deoxy-D-glycero-D-galacto-non-2-ulopyranosonate 9-phosphate; CMP-3-deoxy-D-glycero-D-galacto-non-2-ulopyranosonate; alpha-D-Galactosamine 1-phosphate

[Modules complete in this genome]
  UDP-Glc biosynthesis, Glc => UDP-Glc (M00549)
  UDP-Gal biosynthesis, Gal => UDP-Gal (M00554)
  UDP-GlcNAc biosynthesis, eukaryotes, Fru-6P => UDP-GlcNAc (M00892)
  GDP-Man biosynthesis, Man => GDP-Man (M01015)
  GDP-Man biosynthesis, Fru-6P => GDP-Man (M01000)

[Related pathways]
  Glycolysis / Gluconeogenesis; Pentose and glucuronate interconversions; Fructose and mannose metabolism; Galactose metabolism; Ascorbate and aldarate metabolism; Starch and sucrose metabolism; N-Glycan biosynthesis
